Malonyl-CoA biosynthesis in Lentzea alba

Class: Lipid metabolism. Proteins placed by automatic annotation (unreviewed entries).

Sub-pathway: malonyl-CoA from acetyl-CoA
Step 1 of 1: biotin carboxylase (EC 6.3.4.14). Genes: accC (G7043_32925, A0A7C9VSZ8)
  N(6)-biotinyl-L-lysyl-[protein] + hydrogencarbonate + ATP = N(6)-carboxybiotinyl-L-lysyl-[protein] + ADP + phosphate + H(+) [RHEA:13501]
Step 1 of 1: acetyl-CoA carboxytransferase (EC 2.1.3.15). Genes: accD (G7043_32935, A0A7C9VY13), G7043_37065 (A0A7C9W238)
  N(6)-carboxybiotinyl-L-lysyl-[protein] + acetyl-CoA = N(6)-biotinyl-L-lysyl-[protein] + malonyl-CoA [RHEA:54728]
